Tetrahydrofolate interconversion in Amycolatopsis methanolica 239

Class: One-carbon metabolism. Proteins placed by automatic annotation (unreviewed entries).

Member: glycine hydroxymethyltransferase (EC 2.1.2.1). Genes: glyA (AMETH_4481, A0A076MUJ9), glyA (AMETH_6584, A0A076N5V4)
  (6R)-5,10-methylene-5,6,7,8-tetrahydrofolate + glycine + H2O = (6S)-5,6,7,8-tetrahydrofolate + L-serine [RHEA:15481]
Member: methylenetetrahydrofolate reductase (NADH) (EC 1.5.1.54); methylenetetrahydrofolate reductase [NAD(P)H] (EC 1.5.1.20). Genes: metF (AMETH_2827, A0A076MQF2), metF (AMETH_5039, A0A076N202)
  (6S)-5-methyl-5,6,7,8-tetrahydrofolate + NAD(+) = (6R)-5,10-methylene-5,6,7,8-tetrahydrofolate + NADH + H(+) [RHEA:19821]
Member: methylenetetrahydrofolate dehydrogenase (NADP(+)) (EC 1.5.1.5); methenyltetrahydrofolate cyclohydrolase (EC 3.5.4.9). Genes: folD (AMETH_0783, A0A076MPW1), folD (AMETH_4488, A0A076N178)
  (6R)-5,10-methylene-5,6,7,8-tetrahydrofolate + NADP(+) = (6R)-5,10-methenyltetrahydrofolate + NADPH [RHEA:22812]
  (6R)-5,10-methenyltetrahydrofolate + H2O = (6R)-10-formyltetrahydrofolate + H(+) [RHEA:23700]
Other members. Genes: AMETH_2430 (A0A076MY08)
